16bestgem Heterosigma akashiwo: cholesterol biosynthesis (plants, early side-chain reductase)
Organism: Heterosigma akashiwo
6 reactions and 11 genes.

1. 5alpha-cholest-7-en-3beta-ol, NADH:oxygen 5-oxidoreductase
   lathosterol + 2 a ferrocytochrome b5 + dioxygen + 2 H+ → 7-dehydrocholesterol + 2 a ferricytochrome b5 + 2 H2O  (cytosol)
   Genes: H_akashiwo_Contig2558_7_1

2. Cholesterol:NADP+ delta7-oxidoreductase
   7-dehydrocholesterol + NADPH + H+ → cholesterol + NADP+  (cytosol)
   Genes: (H_akashiwo_Contig1477_11_2) or (H_akashiwo_Contig3203_2_1)

3. RXN-20438
   4α,14α-dimethyl-cholesta-8-enol + 3 dioxygen + 3 a reduced [NADPH-hemoprotein reductase] → 4α-methyl-cholesta-8,14-dienol + formate + 4 H2O + 3 an oxidized [NADPH-hemoprotein reductase] + H+  (cytosol)
   Genes: (H_akashiwo_Contig1693_2_1) or (H_akashiwo_Contig98_33_1)

4. RXN-20439
   H+ + 4α-methyl-cholesta-8,14-dienol + NADPH → NADP+ + 4α-methyl-5α-cholesta-8-en-3-ol  (cytosol)
   Genes: (H_akashiwo_Contig2208_11_1) or (H_akashiwo_Contig91_12_1)

5. RXN-4282
   cycloartenol + NADPH + H+ → cycloartanol + NADP+  (cytosol)
   Genes: (H_akashiwo_Contig1329_3_1) or (H_akashiwo_Contig3196_7_1) or (H_akashiwo_Contig2613_8_1)

6. RXN-20433
   cycloartanol + 6 a ferrocytochrome b5 + 3 dioxygen + 5 H+ → (3β,9β)-4α-demethyl-4α-carboxy-9,19-cyclolanost-3-ol + 6 a ferricytochrome b5 + 4 H2O  (cytosol)
   Genes: H_akashiwo_Contig78_25_1

Genes: H_akashiwo_Contig2558_7_1, H_akashiwo_Contig78_25_1, H_akashiwo_Contig1693_2_1, H_akashiwo_Contig98_33_1, H_akashiwo_Contig2208_11_1, H_akashiwo_Contig91_12_1, H_akashiwo_Contig1329_3_1, H_akashiwo_Contig3196_7_1, H_akashiwo_Contig2613_8_1, H_akashiwo_Contig1477_11_2, H_akashiwo_Contig3203_2_1